Organism: Endocarpon pusillum Z07020. Proteins placed by automatic annotation (unreviewed entries).

Sub-pathway: D-ribose 5-phosphate from beta-D-ribopyranose
Step 2 of 2: ribokinase (EC 2.7.1.15). Genes: EPUS_01199 (U1GTT5)
  D-ribose + ATP = D-ribose 5-phosphate + ADP + H(+) [RHEA:13697]

Pathway: D-ribose degradation (carbohydrate metabolism) in Endocarpon pusillum Z07020.
